# Lysosome - Phaseolus vulgaris (common bean)
KEGG pathway pvu04142
Organism: Phaseolus vulgaris (common bean) (Eukaryotes > Plants > Eudicots > Pea family)
Genes are placed on KEGG's reference pathway by orthology. The organism may not use every step.
Class: Cellular Processes > Transport and catabolism

Lysosomes are membrane-delimited organelles in animal cells serving as the cell's main digestive compartment to which all sorts of macromolecules are delivered for degradation. They contain more than 40 hydrolases in an acidic environment (pH of about 5). After synthesis in the ER, lysosomal enzymes are decorated with mannose-6-phosphate residues, which are recognized by mannose-6-phosphate receptors in the trans-Golgi network. They are packaged into clathrin-coated vesicles and are transported to late endosomes. Substances for digestion are acquired by the lysosomes via a series of processes including endocytosis, phagocytosis, and autophagy.

Genes
* 137815092: clathrin heavy chain 1 [K04646]
* 137824157: clathrin heavy chain 2 [K04646]
* 137831486: clathrin heavy chain 1-like [K04646]
* 137835668: AP-2 complex subunit alpha-1-like [K11824]
* 137808177: AP-2 complex subunit mu [K11826]
* 137816335: AP-2 complex subunit sigma [K11827]
* DELTA-ADR (137812929): AP-3 complex subunit delta [K12396]
* PAT2 (137823996): AP3-complex subunit beta-A [K12397]
* 137814898: AP-3 complex subunit mu-like [K12398]
* 137830094: AP-3 complex subunit mu-like isoform X1 [K12398]
* 137808389: AP-3 complex subunit sigma-like isoform X1 [K12399]
* BLOS1 (137824275): biogenesis of lysosome-related organelles complex 1 subunit 1 isoform X1 [K20185]
* BLOS2 (137837039): biogenesis of lysosome-related organelles complex 1 subunit 2 [K16750]
* 137806481: AP-1 complex subunit gamma-2-like isoform X1 [K12391]
* 137810638: AP-1 complex subunit gamma-2-like [K12391]
* 137810262: beta-adaptin-like protein C [K12392]
* 137819289: beta-adaptin-like protein C [K12392]
* 137806574: AP-1 complex subunit mu-2-like [K12393]
* 137810516: AP-1 complex subunit mu-2 [K12393]
* 137824096: AP-1 complex subunit sigma-1 [K12394]
* 137825492: AP-1 complex subunit sigma-1-like isoform X1 [K12394]
* 137830943: AP-1 complex subunit sigma-2 isoform X1 [K12394]
* 137811096: AP-4 complex subunit epsilon [K12400]
* 137823081: AP-4 complex subunit mu-like [K12402]
* 137823934: AP-4 complex subunit mu-like [K12402]
* 137812825: AP-4 complex subunit sigma-like [K12403]
* 137838160: AP-4 complex subunit sigma [K12403]
* 137810504: uncharacterized protein [K19022]
* 137806941: AP-5 complex subunit mu [K19023]
* 137819203: uncharacterized protein [K19025]
* 137812428: uncharacterized protein isoform X1 [K19026]
* 137823050: uncharacterized protein isoform X1 [K19027]
* MAG1 (137826057): vacuolar protein sorting-associated protein 29 [K18467]
* 137810942: vacuolar protein sorting-associated protein 35A-like [K18468]
* 137816332: vacuolar protein sorting-associated protein 35B isoform X1 [K18468]
* 137833320: vacuolar protein sorting-associated protein 26A-like [K18466]
* 137834682: vacuolar protein sorting-associated protein 26A [K18466]
* RAB7A (137812421): ras-related protein Rab7 [K07897; EC 3.6.5.2]
* RABG3D (137818168): ras-related protein Rab7 [K07897; EC 3.6.5.2]
* 137824976: ras-related protein Rab7 [K07897; EC 3.6.5.2]
* 137828817: ras-related protein Rab7 [K07897; EC 3.6.5.2]
* VHA-A (137819609): V-type proton ATPase catalytic subunit A [K02145; EC 7.1.2.2]
* 137823701: V-type proton ATPase subunit B3-like isoform X1 [K02147]
* 137828178: V-type proton ATPase subunit B 1 [K02147]
* 137813627: V-type proton ATPase subunit C-like [K02148]
* 137837264: V-type proton ATPase subunit C-like [K02148]
* 137819576: V-type proton ATPase subunit D [K02149]
* 137812708: V-type proton ATPase subunit E-like isoform X1 [K02150]
* 137820308: V-type proton ATPase subunit E-like [K02150]
* 137820309: V-type proton ATPase subunit E-like [K02150]
* 137822435: V-type proton ATPase subunit E2-like [K02150]
* 137811675: V-type proton ATPase subunit F [K02151]
* 137814451: V-type proton ATPase subunit G-like [K02152]
* 137826593: V-type proton ATPase subunit G 1-like [K02152]
* 137830265: V-type proton ATPase subunit G1-like [K02152]
* 137808366: V-type proton ATPase subunit H [K02144]
* 137811604: V-type proton ATPase subunit a2-like [K02154]
* 137820252: V-type proton ATPase subunit a1-like isoform X1 [K02154]
* VHA-A2 (137822222): V-type proton ATPase subunit a3 [K02154]
* VHA-A1 (137835762): V-type proton ATPase subunit a1 [K02154]
* 137813354: V-type proton ATPase subunit c''2 [K03661]
* 137808446: V-type proton ATPase 16 kDa proteolipid subunit-like [K02155]
* 137810716: V-type proton ATPase 16 kDa proteolipid subunit [K02155]
* 137810987: V-type proton ATPase 16 kDa proteolipid subunit-like isoform X1 [K02155]
* 137823034: V-type proton ATPase 16 kDa proteolipid subunit-like [K02155]
* 137823321: V-type proton ATPase 16 kDa proteolipid subunit-like [K02155]
* 137826622: V-type proton ATPase subunit d2 [K02146]
* 137831279: V-type proton ATPase subunit e1 [K02153]
* 137818116: uncharacterized protein isoform X1 [K24155]
* 137812684: uncharacterized protein [K24738]
* VAMP724 (137806891): vesicle-associated membrane protein 724 [K08515]
* 137807573: vesicle-associated membrane protein 711-like [K08515]
* 137810854: vesicle-associated membrane protein 722-like [K08515]
* 137822512: vesicle-associated membrane protein 724-like [K08515]
* 137823801: vesicle-associated membrane protein 722-like [K08515]
* 137825562: vesicle-associated membrane protein 711 [K08515]
* 137827252: vesicle-associated membrane protein 722 [K08515]
* VAMP727 (137827761): vesicle-associated membrane protein 727 isoform X1 [K08515]
* 137828335: putative vesicle-associated membrane protein 726 [K08515]
* VAMP714 (137839192): vesicle-associated membrane protein 714 [K08515]
* 137808219: ADP-ribosylation factor-like protein 8a [K07955]
* 137810033: ADP-ribosylation factor-like protein 8a [K07955]
* 137828898: ADP-ribosylation factor-like protein 8b isoform X1 [K07955]
* VPS11 (137818261): vacuolar protein-sorting-associated protein 11 homolog [K20179]
* VCL1 (137831057): protein VACUOLELESS1 [K20180]
* 137835490: vacuolar sorting protein 18 isoform X1 [K20181]
* ATVPS33 (137836063): vacuolar protein-sorting-associated protein 33 homolog [K20182]
* EMB2754 (137810222): vacuolar sorting protein 39 [K20183]
* VPS41 (137827175): vacuolar protein sorting-associated protein 41 homolog [K20184]
* 137812223: kxDL motif-containing protein LO9-177 [K20818]
* TOR (137810423): serine/threonine-protein kinase TOR [K07203; EC 2.7.11.1]
* 137823900: regulatory-associated protein of TOR 1-like [K07204]
* 137826112: regulatory-associated protein of TOR 1-like isoform X1 [K07204]
* 137832474: target of rapamycin complex subunit LST8 [K08266]
* EMB2423 (137820843): uncharacterized protein [K11137]
* 137806042: uncharacterized protein isoform X1 [K20403]
* 137814610: uncharacterized protein isoform X1 [K27947]
* 137807133: phosphoinositide phosphatase SAC3 [K22913; EC 3.1.3.-]
* 137812745: phosphoinositide phosphatase SAC2-like isoform X1 [K22913; EC 3.1.3.-]
* 137823138: phosphoinositide phosphatase SAC3-like [K22913; EC 3.1.3.-]
* ATSAC1 (137826933): phosphatidylinositol-3-phosphatase SAC1 [K22913; EC 3.1.3.-]
* FAB1A (137807131): 1-phosphatidylinositol-3-phosphate 5-kinase FAB1B isoform X1 [K00921; EC 2.7.1.150]
* FAB1C (137810816): putative 1-phosphatidylinositol-3-phosphate 5-kinase FAB1C isoform X1 [K00921; EC 2.7.1.150]
* FAB1B (137819771): 1-phosphatidylinositol-3-phosphate 5-kinase FAB1B [K00921; EC 2.7.1.150]
* FAB1D (137829781): putative 1-phosphatidylinositol-3-phosphate 5-kinase FAB1D isoform X1 [K00921; EC 2.7.1.150]
* 137808254: metal transporter Nramp3.2-like [K21398]
* 137810070: metal transporter Nramp3.2-like [K21398]
* 137818288: metal transporter Nramp1-like [K21398]
* 137818988: metal transporter Nramp3.2-like [K21398]
* 137821046: LOW QUALITY PROTEIN: metal transporter Nramp2-like [K21398]
* 137821905: metal transporter Nramp7.2-like [K21398]
* 137836077: metal transporter Nramp1-like [K21398]
* 137807582: putative chloride channel-like protein CLC-g isoform X1 [K05016]
* CLC-D (137810396): chloride channel protein CLC-d isoform X1 [K05016]
* 137813700: chloride channel protein CLC-b-like isoform X1 [K05016]
* 137837120: chloride channel protein CLC-b-like [K05016]
* CLC-C (137837782): chloride channel protein CLC-c [K05016]
* 137820332: uncharacterized protein [K12385]
* 137823310: uncharacterized protein isoform X1 [K12385]
* 137807056: uncharacterized protein isoform X1 [K19525]
* 137809959: uncharacterized protein [K19525]
* ORP2A (137808050): oxysterol-binding protein-related protein 2A isoform X1 [K20456]
* 137810534: oxysterol-binding protein-related protein 2A-like isoform X1 [K20456]
* ORP1D (137815203): oxysterol-binding protein-related protein 1D isoform X1 [K20456]
* 137817079: oxysterol-binding protein-related protein 3C-like [K20456]
* 137820323: oxysterol-binding protein-related protein 3C-like [K20456]
* 137820360: oxysterol-binding protein-related protein 1C-like isoform X1 [K20456]
* 137823028: oxysterol-binding protein-related protein 1C-like [K20456]
* 137823540: oxysterol-binding protein-related protein 3B-like [K20456]
* 137824154: oxysterol-binding protein-related protein 1C-like isoform X1 [K20456]
* 137807541: equilibrative nucleotide transporter 8 [K15014]
* ENT1 (137819196): equilibrative nucleotide transporter 1 [K15014]
* 137823973: equilibrative nucleotide transporter 3-like [K15014]
* 137832663: equilibrative nucleotide transporter 3-like isoform X1 [K15014]
* 137833186: equilibrative nucleotide transporter 3-like [K15014]
* 137833187: equilibrative nucleotide transporter 3-like isoform X1 [K15014]
* 137835501: equilibrative nucleotide transporter 3-like [K15014]
* 137805987: amino acid transporter AVT3B-like [K14209]
* 137811039: amino acid transporter AVT3C-like [K14209]
* ANT1 (137814667): amino acid transporter ANT1 [K14209]
* 137811657: protein NRT1/ PTR FAMILY 8.3-like isoform X1 [K14638]
* 137811658: protein NRT1/ PTR FAMILY 8.3-like [K14638]
* 137818761: protein NRT1/ PTR FAMILY 8.1-like [K14638]
* 137824245: protein NRT1/ PTR FAMILY 8.1-like [K14638]
* 137827080: protein NRT1/ PTR FAMILY 8.1-like [K14638]
* 137831446: protein NRT1/ PTR FAMILY 8.1-like [K14638]
* 137823378: cystinosin homolog [K12386]
* 137826605: cystinosin homolog [K12386]
* 137837153: cystinosin homolog [K12386]
* 137837154: cystinosin homolog [K12386]
* 137837157: cystinosin homolog isoform X1 [K12386]
* 137814866: cathepsin B-like protease 2 [K01363; EC 3.4.22.1]
* 137816366: cysteine proteinase 15A-like [K01373; EC 3.4.22.41]
* 137822685: cysteine proteinase 15A-like [K01373; EC 3.4.22.41]
* 137827907: probable cysteine protease RD19D [K01373; EC 3.4.22.41]
* 137828392: cysteine protease RD19A-like [K01373; EC 3.4.22.41]
* 137807168: pro-cathepsin H-like [K01366; EC 3.4.22.16]
* 137820094: pro-cathepsin H-like isoform X1 [K01366; EC 3.4.22.16]
* BETA-VPE (137808039): vacuolar-processing enzyme [K01369; EC 3.4.22.34]
* 137816616: vacuolar-processing enzyme [K01369; EC 3.4.22.34]
* 137820110: vacuolar-processing enzyme-like [K01369; EC 3.4.22.34]
* BGAL17 (137835849): beta-galactosidase 17 isoform X1 [K12309; EC 3.2.1.23]
* 137821162: alpha-N-acetylglucosaminidase-like [K01205; EC 3.2.1.50]
* CYL1 (137834765): alpha-N-acetylglucosaminidase isoform X1 [K01205; EC 3.2.1.50]
* 137828333: alpha-L-fucosidase 1-like [K01206; EC 3.2.1.51]
* FUC1 (137835697): alpha-L-fucosidase 1 [K01206; EC 3.2.1.51]
* HEXO1 (137823746): beta-hexosaminidase 1 [K12373; EC 3.2.1.52]
* 137828215: beta-hexosaminidase 1-like isoform X1 [K12373; EC 3.2.1.52]
* 137834933: beta-hexosaminidase 2-like [K12373; EC 3.2.1.52]
* 137836224: beta-hexosaminidase 2-like [K12373; EC 3.2.1.52]
* 137813703: triacylglycerol lipase 2-like [K01052; EC 3.1.1.13]
* 137823632: triacylglycerol lipase 2-like isoform X1 [K01052; EC 3.1.1.13]
* 137827655: triacylglycerol lipase 1 [K01052; EC 3.1.1.13]
* 137830906: triacylglycerol lipase 2-like [K01052; EC 3.1.1.13]
* 137833016: triacylglycerol lipase 2-like [K01052; EC 3.1.1.13]
* 137806127: purple acid phosphatase 17-like [K14379; EC 3.1.3.2]
* 137811613: purple acid phosphatase 3-like [K14379; EC 3.1.3.2]
* 137811616: purple acid phosphatase 8-like [K14379; EC 3.1.3.2]
* 137813063: purple acid phosphatase 3-like [K14379; EC 3.1.3.2]
* 137813064: purple acid phosphatase 17-like [K14379; EC 3.1.3.2]
* 137834650: probable isoaspartyl peptidase/L-asparaginase 3 isoform X1 [K01444; EC 3.5.1.26]
* 137826427: LOW QUALITY PROTEIN: uncharacterized protein [K12382]
* 137810477: uncharacterized protein [K01074; EC 3.1.2.22]
* GILP (137826069): GSH-induced LITAF domain protein [K29044]
